Organism: Digitaria exilis
Source: MapMan bin assignment (PLAZA 5.0) (part 2 of 3)

Transcriptional regulation, continued:
Dexi3A01G0018820, Dexi3A01G0018970, Dexi3A01G0019010, Dexi3A01G0019080, Dexi3A01G0019210, Dexi3A01G0019220, Dexi3A01G0019410, Dexi3A01G0019500, Dexi3A01G0019640, Dexi3A01G0019690, Dexi3A01G0020310, Dexi3A01G0020330, Dexi3A01G0020550, Dexi3A01G0020650, Dexi3A01G0020790, Dexi3A01G0020940, Dexi3A01G0020950, Dexi3A01G0021130, Dexi3A01G0021570, Dexi3A01G0022050, Dexi3A01G0022060, Dexi3A01G0022410, Dexi3A01G0022420, Dexi3A01G0022490, Dexi3A01G0022500,
Dexi3A01G0022530, Dexi3A01G0022540, Dexi3A01G0022660, Dexi3A01G0022700, Dexi3A01G0022900, Dexi3A01G0023040, Dexi3A01G0023440, Dexi3A01G0023540, Dexi3A01G0023650, Dexi3A01G0023790, Dexi3A01G0023950, Dexi3A01G0024200, Dexi3A01G0025290, Dexi3A01G0025370, Dexi3A01G0025420, Dexi3A01G0026960, Dexi3A01G0027120, Dexi3A01G0027320, Dexi3A01G0027470, Dexi3A01G0027480, Dexi3A01G0027770, Dexi3A01G0028350, Dexi3A01G0028850, Dexi3A01G0029680, Dexi3A01G0029740,
Dexi3A01G0030250, Dexi3A01G0030260, Dexi3A01G0030730, Dexi3A01G0030910, Dexi3A01G0031060, Dexi3A01G0031610, Dexi3A01G0032500, Dexi3A01G0032770, Dexi3A01G0032810, Dexi3A01G0033090, Dexi3A01G0033260, Dexi3A01G0033310, Dexi3A01G0033330, Dexi3A01G0033470, Dexi3A01G0033690, Dexi3A01G0033850, Dexi3A01G0033910, Dexi3A01G0033940, Dexi3A01G0033960, Dexi3A01G0034350, Dexi3A01G0034610, Dexi3A01G0034770, Dexi3A01G0035010, Dexi3A01G0035090, Dexi3A01G0035260,
Dexi3A01G0035270, Dexi3A01G0035350, Dexi3A01G0035700, Dexi3A01G0035980, Dexi3A01G0036250, Dexi3A01G0036390, Dexi3A01G0036550, Dexi3B01G0000110, Dexi3B01G0000350, Dexi3B01G0000660, Dexi3B01G0001020, Dexi3B01G0001040, Dexi3B01G0001050, Dexi3B01G0001070, Dexi3B01G0001360, Dexi3B01G0001430, Dexi3B01G0001470, Dexi3B01G0001480, Dexi3B01G0001550, Dexi3B01G0001570, Dexi3B01G0002000, Dexi3B01G0002070, Dexi3B01G0002200, Dexi3B01G0002290, Dexi3B01G0002440,
Dexi3B01G0002450, Dexi3B01G0002460, Dexi3B01G0002780, Dexi3B01G0002840, Dexi3B01G0002880, Dexi3B01G0003240, Dexi3B01G0003440, Dexi3B01G0003500, Dexi3B01G0003550, Dexi3B01G0003560, Dexi3B01G0003590, Dexi3B01G0003760, Dexi3B01G0003770, Dexi3B01G0003830, Dexi3B01G0004070, Dexi3B01G0004130, Dexi3B01G0004150, Dexi3B01G0004280, Dexi3B01G0004380, Dexi3B01G0004510, Dexi3B01G0004520, Dexi3B01G0004680, Dexi3B01G0005020, Dexi3B01G0005030, Dexi3B01G0005300,
Dexi3B01G0005610, Dexi3B01G0005630, Dexi3B01G0005930, Dexi3B01G0006140, Dexi3B01G0006210, Dexi3B01G0006240, Dexi3B01G0006760, Dexi3B01G0006840, Dexi3B01G0007090, Dexi3B01G0007220, Dexi3B01G0007770, Dexi3B01G0008610, Dexi3B01G0008620, Dexi3B01G0008690, Dexi3B01G0008900, Dexi3B01G0009150, Dexi3B01G0009180, Dexi3B01G0009200, Dexi3B01G0009600, Dexi3B01G0009790, Dexi3B01G0010170, Dexi3B01G0010270, Dexi3B01G0010280, Dexi3B01G0010410, Dexi3B01G0010450,
Dexi3B01G0010710, Dexi3B01G0010760, Dexi3B01G0010800, Dexi3B01G0010810, Dexi3B01G0010830, Dexi3B01G0011090, Dexi3B01G0011100, Dexi3B01G0011120, Dexi3B01G0011150, Dexi3B01G0012010, Dexi3B01G0012170, Dexi3B01G0012210, Dexi3B01G0012690, Dexi3B01G0012800, Dexi3B01G0012890, Dexi3B01G0014010, Dexi3B01G0014060, Dexi3B01G0014120, Dexi3B01G0014200, Dexi3B01G0014680, Dexi3B01G0014800, Dexi3B01G0015060, Dexi3B01G0015390, Dexi3B01G0015530, Dexi3B01G0015760,
Dexi3B01G0015830, Dexi3B01G0015840, Dexi3B01G0015860, Dexi3B01G0015890, Dexi3B01G0016070, Dexi3B01G0016110, Dexi3B01G0016230, Dexi3B01G0016290, Dexi3B01G0016380, Dexi3B01G0016450, Dexi3B01G0016480, Dexi3B01G0016530, Dexi3B01G0016560, Dexi3B01G0016760, Dexi3B01G0016780, Dexi3B01G0017010, Dexi3B01G0017040, Dexi3B01G0017970, Dexi3B01G0018290, Dexi3B01G0018660, Dexi3B01G0019100, Dexi3B01G0019220, Dexi3B01G0019410, Dexi3B01G0019460, Dexi3B01G0019540,
Dexi3B01G0019620, Dexi3B01G0019680, Dexi3B01G0019690, Dexi3B01G0020030, Dexi3B01G0020180, Dexi3B01G0020260, Dexi3B01G0020280, Dexi3B01G0020820, Dexi3B01G0020840, Dexi3B01G0021080, Dexi3B01G0021320, Dexi3B01G0021440, Dexi3B01G0021450, Dexi3B01G0021460, Dexi3B01G0022150, Dexi3B01G0022750, Dexi3B01G0022760, Dexi3B01G0022960, Dexi3B01G0023130, Dexi3B01G0023140, Dexi3B01G0023200, Dexi3B01G0023210, Dexi3B01G0023360, Dexi3B01G0023380, Dexi3B01G0023440,
Dexi3B01G0023590, Dexi3B01G0023770, Dexi3B01G0024060, Dexi3B01G0024120, Dexi3B01G0024260, Dexi3B01G0024390, Dexi3B01G0024490, Dexi3B01G0024630, Dexi3B01G0024890, Dexi3B01G0025460, Dexi3B01G0025930, Dexi3B01G0026040, Dexi3B01G0026110, Dexi3B01G0027040, Dexi3B01G0027770, Dexi3B01G0027940, Dexi3B01G0028260, Dexi3B01G0028390, Dexi3B01G0028450, Dexi3B01G0028460, Dexi3B01G0028710, Dexi3B01G0029260, Dexi3B01G0029940, Dexi3B01G0030920, Dexi3B01G0030970,
Dexi3B01G0031550, Dexi3B01G0031560, Dexi3B01G0032210, Dexi3B01G0032370, Dexi3B01G0032590, Dexi3B01G0034050, Dexi3B01G0034280, Dexi3B01G0034310, Dexi3B01G0034500, Dexi3B01G0034750, Dexi3B01G0034930, Dexi3B01G0035480, Dexi3B01G0035530, Dexi3B01G0035650, Dexi3B01G0035660, Dexi3B01G0035670, Dexi3B01G0035690, Dexi3B01G0036020, Dexi3B01G0036110, Dexi3B01G0036360, Dexi3B01G0036540, Dexi3B01G0036550, Dexi3B01G0036820, Dexi3B01G0036940, Dexi3B01G0037180,
Dexi3B01G0037190, Dexi3B01G0037250, Dexi3B01G0037580, Dexi3B01G0037740, Dexi3B01G0037910, Dexi3B01G0038180, Dexi3B01G0038320, Dexi3B01G0038440, Dexi4A01G0000010, Dexi4A01G0000270, Dexi4A01G0000330, Dexi4A01G0000480, Dexi4A01G0000500, Dexi4A01G0000640, Dexi4A01G0001100, Dexi4A01G0001440, Dexi4A01G0001610, Dexi4A01G0001910, Dexi4A01G0002080, Dexi4A01G0002420, Dexi4A01G0002520, Dexi4A01G0002670, Dexi4A01G0002690, Dexi4A01G0003140, Dexi4A01G0003160,
Dexi4A01G0003730, Dexi4A01G0004180, Dexi4A01G0004360, Dexi4A01G0004830, Dexi4A01G0004950, Dexi4A01G0004960, Dexi4A01G0005470, Dexi4A01G0005520, Dexi4A01G0005870, Dexi4A01G0006020, Dexi4A01G0006110, Dexi4A01G0006170, Dexi4A01G0006260, Dexi4A01G0006810, Dexi4A01G0006820, Dexi4A01G0006950, Dexi4A01G0007340, Dexi4A01G0007350, Dexi4A01G0007430, Dexi4A01G0007520, Dexi4A01G0007800, Dexi4A01G0008330, Dexi4A01G0008760, Dexi4A01G0009010, Dexi4A01G0009140,
Dexi4A01G0009660, Dexi4A01G0009790, Dexi4A01G0009970, Dexi4A01G0010270, Dexi4A01G0010640, Dexi4A01G0010740, Dexi4A01G0010870, Dexi4A01G0010940, Dexi4A01G0010960, Dexi4A01G0011220, Dexi4A01G0011230, Dexi4A01G0012890, Dexi4A01G0013110, Dexi4A01G0013620, Dexi4A01G0013700, Dexi4A01G0013910, Dexi4A01G0014070, Dexi4A01G0014240, Dexi4A01G0014420, Dexi4A01G0014710, Dexi4A01G0014730, Dexi4A01G0014800, Dexi4A01G0015060, Dexi4A01G0015330, Dexi4A01G0015450,
Dexi4A01G0015580, Dexi4A01G0015610, Dexi4A01G0015810, Dexi4A01G0015850, Dexi4A01G0016500, Dexi4A01G0016640, Dexi4A01G0016650, Dexi4A01G0016790, Dexi4A01G0016870, Dexi4A01G0017430, Dexi4A01G0017550, Dexi4A01G0017600, Dexi4A01G0017610, Dexi4A01G0017760, Dexi4A01G0017840, Dexi4A01G0017860, Dexi4A01G0018030, Dexi4A01G0018470, Dexi4A01G0019050, Dexi4A01G0019560, Dexi4A01G0019610, Dexi4A01G0019820, Dexi4A01G0019980, Dexi4A01G0020080, Dexi4A01G0020420,
Dexi4A01G0020460, Dexi4A01G0020660, Dexi4A01G0020820, Dexi4A01G0020920, Dexi4A01G0021100, Dexi4A01G0021110, Dexi4A01G0021140, Dexi4A01G0021520, Dexi4A01G0022370, Dexi4A01G0022440, Dexi4A01G0022680, Dexi4A01G0022690, Dexi4A01G0022750, Dexi4A01G0022770, Dexi4A01G0023040, Dexi4A01G0023170, Dexi4A01G0023270, Dexi4A01G0023680, Dexi4A01G0023790, Dexi4A01G0024100, Dexi4A01G0024200, Dexi4A01G0024400, Dexi4A01G0024650, Dexi4B01G0000010, Dexi4B01G0000270,
Dexi4B01G0000340, Dexi4B01G0000390, Dexi4B01G0000540, Dexi4B01G0000600, Dexi4B01G0000740, Dexi4B01G0001210, Dexi4B01G0001590, Dexi4B01G0001730, Dexi4B01G0002000, Dexi4B01G0002220, Dexi4B01G0002560, Dexi4B01G0002580, Dexi4B01G0002710, Dexi4B01G0002870, Dexi4B01G0003360, Dexi4B01G0003380, Dexi4B01G0003850, Dexi4B01G0004570, Dexi4B01G0004680, Dexi4B01G0004840, Dexi4B01G0005010, Dexi4B01G0005300, Dexi4B01G0005370, Dexi4B01G0005950, Dexi4B01G0005960,
Dexi4B01G0006100, Dexi4B01G0006510, Dexi4B01G0006730, Dexi4B01G0007120, Dexi4B01G0007140, Dexi4B01G0007280, Dexi4B01G0007670, Dexi4B01G0007680, Dexi4B01G0007760, Dexi4B01G0007840, Dexi4B01G0008140, Dexi4B01G0008690, Dexi4B01G0008990, Dexi4B01G0009070, Dexi4B01G0009360, Dexi4B01G0009390, Dexi4B01G0009490, Dexi4B01G0010010, Dexi4B01G0010320, Dexi4B01G0010610, Dexi4B01G0010960, Dexi4B01G0011060, Dexi4B01G0011160, Dexi4B01G0011200, Dexi4B01G0011220,
Dexi4B01G0011480, Dexi4B01G0011740, Dexi4B01G0013160, Dexi4B01G0013960, Dexi4B01G0014070, Dexi4B01G0014080, Dexi4B01G0014230, Dexi4B01G0014420, Dexi4B01G0014730, Dexi4B01G0015020, Dexi4B01G0015120, Dexi4B01G0015180, Dexi4B01G0015370, Dexi4B01G0015490, Dexi4B01G0015540, Dexi4B01G0016280, Dexi4B01G0016420, Dexi4B01G0016430, Dexi4B01G0016590, Dexi4B01G0016670, Dexi4B01G0017110, Dexi4B01G0017210, Dexi4B01G0017250, Dexi4B01G0017260, Dexi4B01G0017370,
Dexi4B01G0017390, Dexi4B01G0017450, Dexi4B01G0017480, Dexi4B01G0017610, Dexi4B01G0018090, Dexi4B01G0018440, Dexi4B01G0018580, Dexi4B01G0019080, Dexi4B01G0019120, Dexi4B01G0019510, Dexi4B01G0019600, Dexi4B01G0019840, Dexi4B01G0019890, Dexi4B01G0020050, Dexi4B01G0020230, Dexi4B01G0020330, Dexi4B01G0020540, Dexi4B01G0020550, Dexi4B01G0020570, Dexi4B01G0020810, Dexi4B01G0021600, Dexi4B01G0021680, Dexi4B01G0021690, Dexi4B01G0022150, Dexi4B01G0022160,
Dexi4B01G0022230, Dexi4B01G0022250, Dexi4B01G0022550, Dexi4B01G0022730, Dexi4B01G0023100, Dexi4B01G0023190, Dexi4B01G0023450, Dexi4B01G0023570, Dexi4B01G0023710, Dexi4B01G0024020, Dexi5A01G0000140, Dexi5A01G0000230, Dexi5A01G0000250, Dexi5A01G0000280, Dexi5A01G0000330, Dexi5A01G0000430, Dexi5A01G0000460, Dexi5A01G0000510, Dexi5A01G0000600, Dexi5A01G0000760, Dexi5A01G0000770, Dexi5A01G0001120, Dexi5A01G0001140, Dexi5A01G0001150, Dexi5A01G0001420,
Dexi5A01G0001800, Dexi5A01G0001830, Dexi5A01G0002030, Dexi5A01G0002060, Dexi5A01G0002110, Dexi5A01G0002170, Dexi5A01G0002680, Dexi5A01G0002710, Dexi5A01G0002770, Dexi5A01G0002830, Dexi5A01G0002860, Dexi5A01G0003130, Dexi5A01G0003220, Dexi5A01G0003340, Dexi5A01G0003380, Dexi5A01G0003410, Dexi5A01G0003450, Dexi5A01G0003570, Dexi5A01G0003590, Dexi5A01G0003670, Dexi5A01G0003950, Dexi5A01G0003990, Dexi5A01G0004050, Dexi5A01G0004110, Dexi5A01G0004580,
Dexi5A01G0004590, Dexi5A01G0004610, Dexi5A01G0004830, Dexi5A01G0004840, Dexi5A01G0004930, Dexi5A01G0005270, Dexi5A01G0005280, Dexi5A01G0005360, Dexi5A01G0005420, Dexi5A01G0007030, Dexi5A01G0007060, Dexi5A01G0007080, Dexi5A01G0007180, Dexi5A01G0007190, Dexi5A01G0007200, Dexi5A01G0007840, Dexi5A01G0007970, Dexi5A01G0008100, Dexi5A01G0008190, Dexi5A01G0008550, Dexi5A01G0008970, Dexi5A01G0009210, Dexi5A01G0009550, Dexi5A01G0009570, Dexi5A01G0009860,
Dexi5A01G0009880, Dexi5A01G0010040, Dexi5A01G0010140, Dexi5A01G0010190, Dexi5A01G0010940, Dexi5A01G0010990, Dexi5A01G0011230, Dexi5A01G0011540, Dexi5A01G0011550, Dexi5A01G0011680, Dexi5A01G0011960, Dexi5A01G0012480, Dexi5A01G0012650, Dexi5A01G0012660, Dexi5A01G0012670, Dexi5A01G0012680, Dexi5A01G0013070, Dexi5A01G0013260, Dexi5A01G0013610, Dexi5A01G0013630, Dexi5A01G0013730, Dexi5A01G0013830, Dexi5A01G0013840, Dexi5A01G0013910, Dexi5A01G0014120,
Dexi5A01G0014220, Dexi5A01G0014480, Dexi5A01G0015370, Dexi5A01G0016400, Dexi5A01G0016480, Dexi5A01G0016630, Dexi5A01G0017000, Dexi5A01G0017050, Dexi5A01G0017280, Dexi5A01G0017730, Dexi5A01G0017860, Dexi5A01G0017870, Dexi5A01G0017930, Dexi5A01G0018710, Dexi5A01G0018820, Dexi5A01G0019300, Dexi5A01G0019690, Dexi5A01G0019700, Dexi5A01G0020070, Dexi5A01G0020320, Dexi5A01G0020810, Dexi5A01G0020830, Dexi5A01G0021300, Dexi5A01G0021360, Dexi5A01G0021370,
Dexi5A01G0021580, Dexi5A01G0021640, Dexi5A01G0021720, Dexi5A01G0021820, Dexi5A01G0022140, Dexi5A01G0022150, Dexi5A01G0022190, Dexi5A01G0022240, Dexi5A01G0022400, Dexi5A01G0022780, Dexi5A01G0022800, Dexi5A01G0022950, Dexi5A01G0023010, Dexi5A01G0023130, Dexi5A01G0023140, Dexi5A01G0023160, Dexi5A01G0023220, Dexi5A01G0023670, Dexi5A01G0024230, Dexi5A01G0024490, Dexi5A01G0024670, Dexi5A01G0024680, Dexi5A01G0024850, Dexi5A01G0025000, Dexi5A01G0025020,
Dexi5A01G0025480, Dexi5A01G0025920, Dexi5A01G0026010, Dexi5A01G0026690, Dexi5A01G0026860, Dexi5A01G0026990, Dexi5A01G0027120, Dexi5A01G0027160, Dexi5A01G0027230, Dexi5A01G0027310, Dexi5A01G0027350, Dexi5A01G0027360, Dexi5A01G0027550, Dexi5A01G0027670, Dexi5A01G0027710, Dexi5A01G0028440, Dexi5A01G0028670, Dexi5A01G0029020, Dexi5A01G0029300, Dexi5A01G0029360, Dexi5A01G0029570, Dexi5A01G0030150, Dexi5A01G0030280, Dexi5A01G0030320, Dexi5A01G0030330,
Dexi5A01G0030440, Dexi5A01G0030550, Dexi5A01G0030680, Dexi5A01G0030780, Dexi5A01G0030790, Dexi5A01G0030800, Dexi5A01G0030810, Dexi5A01G0030820, Dexi5A01G0030990, Dexi5A01G0031090, Dexi5A01G0031690, Dexi5A01G0031710, Dexi5A01G0032090, Dexi5A01G0032160, Dexi5A01G0032220, Dexi5A01G0032270, Dexi5A01G0032490, Dexi5A01G0032620, Dexi5A01G0032870, Dexi5A01G0032890, Dexi5A01G0032930, Dexi5A01G0033140, Dexi5A01G0033160, Dexi5A01G0033170, Dexi5A01G0033320,
Dexi5A01G0033330, Dexi5A01G0033470, Dexi5A01G0033490, Dexi5A01G0033540, Dexi5A01G0034160, Dexi5A01G0034420, Dexi5A01G0034550, Dexi5A01G0034720, Dexi5A01G0034830, Dexi5A01G0034930, Dexi5A01G0034940, Dexi5A01G0035540, Dexi5A01G0035610, Dexi5A01G0035900, Dexi5A01G0036310, Dexi5A01G0036450, Dexi5A01G0036490, Dexi5A01G0036580, Dexi5A01G0036740, Dexi5A01G0037140, Dexi5A01G0037180, Dexi5A01G0037320, Dexi5A01G0037470, Dexi5A01G0037510, Dexi5A01G0037830,
Dexi5A01G0037910, Dexi5A01G0037970, Dexi5A01G0038550, Dexi5A01G0038700, Dexi5A01G0039080, Dexi5A01G0039130, Dexi5B01G0000120, Dexi5B01G0000210, Dexi5B01G0000230, Dexi5B01G0000260, Dexi5B01G0000320, Dexi5B01G0000430, Dexi5B01G0000460, Dexi5B01G0000500, Dexi5B01G0000580, Dexi5B01G0000740, Dexi5B01G0001030, Dexi5B01G0001300, Dexi5B01G0001310, Dexi5B01G0001320, Dexi5B01G0001840, Dexi5B01G0001870, Dexi5B01G0002050, Dexi5B01G0002080, Dexi5B01G0002130,
Dexi5B01G0002180, Dexi5B01G0002730, Dexi5B01G0002760, Dexi5B01G0002820, Dexi5B01G0002880, Dexi5B01G0002910, Dexi5B01G0003150, Dexi5B01G0003230, Dexi5B01G0003380, Dexi5B01G0003430, Dexi5B01G0003450, Dexi5B01G0003490, Dexi5B01G0003600, Dexi5B01G0003620, Dexi5B01G0003710, Dexi5B01G0004030, Dexi5B01G0004070, Dexi5B01G0004130, Dexi5B01G0004190, Dexi5B01G0004730, Dexi5B01G0004760, Dexi5B01G0004780, Dexi5B01G0005040, Dexi5B01G0005390, Dexi5B01G0005420,
Dexi5B01G0005430, Dexi5B01G0005780, Dexi5B01G0005830, Dexi5B01G0005940, Dexi5B01G0006000, Dexi5B01G0006010, Dexi5B01G0006310, Dexi5B01G0007470, Dexi5B01G0007500, Dexi5B01G0007620, Dexi5B01G0007630, Dexi5B01G0007640, Dexi5B01G0008350, Dexi5B01G0008480, Dexi5B01G0008600, Dexi5B01G0008700, Dexi5B01G0009650, Dexi5B01G0009850, Dexi5B01G0009890, Dexi5B01G0009900, Dexi5B01G0010160, Dexi5B01G0010180, Dexi5B01G0010350, Dexi5B01G0010460, Dexi5B01G0010500,
Dexi5B01G0011220, Dexi5B01G0011280, Dexi5B01G0011520, Dexi5B01G0011850, Dexi5B01G0011860, Dexi5B01G0012020, Dexi5B01G0012290, Dexi5B01G0012770, Dexi5B01G0012980, Dexi5B01G0012990, Dexi5B01G0013000, Dexi5B01G0013530, Dexi5B01G0013750, Dexi5B01G0013860, Dexi5B01G0013960, Dexi5B01G0013970, Dexi5B01G0014040, Dexi5B01G0014280, Dexi5B01G0014380, Dexi5B01G0014410, Dexi5B01G0014690, Dexi5B01G0015490, Dexi5B01G0016780, Dexi5B01G0017340, Dexi5B01G0017390,
Dexi5B01G0017610, Dexi5B01G0018100, Dexi5B01G0018230, Dexi5B01G0018240, Dexi5B01G0018310, Dexi5B01G0018770, Dexi5B01G0019570, Dexi5B01G0019880, Dexi5B01G0019890, Dexi5B01G0020200, Dexi5B01G0020470, Dexi5B01G0020910, Dexi5B01G0020940, Dexi5B01G0021440, Dexi5B01G0021450, Dexi5B01G0021650, Dexi5B01G0021710, Dexi5B01G0021870, Dexi5B01G0022290, Dexi5B01G0022300, Dexi5B01G0022310, Dexi5B01G0022420, Dexi5B01G0022640, Dexi5B01G0023020, Dexi5B01G0023050,
Dexi5B01G0023220, Dexi5B01G0023280, Dexi5B01G0023290, Dexi5B01G0023400, Dexi5B01G0023410, Dexi5B01G0023430, Dexi5B01G0023490, Dexi5B01G0023900, Dexi5B01G0024700, Dexi5B01G0024900, Dexi5B01G0024910, Dexi5B01G0025070, Dexi5B01G0025230, Dexi5B01G0025250, Dexi5B01G0025520, Dexi5B01G0025740, Dexi5B01G0026210, Dexi5B01G0026910, Dexi5B01G0027090, Dexi5B01G0027200, Dexi5B01G0027230, Dexi5B01G0027370, Dexi5B01G0027420, Dexi5B01G0027470, Dexi5B01G0027540,
Dexi5B01G0027550, Dexi5B01G0027760, Dexi5B01G0027870, Dexi5B01G0027900, Dexi5B01G0028670, Dexi5B01G0028920, Dexi5B01G0029260, Dexi5B01G0029480, Dexi5B01G0029550, Dexi5B01G0029660, Dexi5B01G0029910, Dexi5B01G0029930, Dexi5B01G0030480, Dexi5B01G0030590, Dexi5B01G0030640, Dexi5B01G0030750, Dexi5B01G0030850, Dexi5B01G0030980, Dexi5B01G0030990, Dexi5B01G0031060, Dexi5B01G0031070, Dexi5B01G0031090, Dexi5B01G0031100, Dexi5B01G0031260, Dexi5B01G0031350,
Dexi5B01G0031710, Dexi5B01G0031860, Dexi5B01G0031880, Dexi5B01G0032320, Dexi5B01G0032660, Dexi5B01G0032970, Dexi5B01G0033030, Dexi5B01G0033080, Dexi5B01G0033310, Dexi5B01G0033340, Dexi5B01G0033350, Dexi5B01G0033480, Dexi5B01G0033500, Dexi5B01G0033580, Dexi5B01G0033680, Dexi5B01G0033700, Dexi5B01G0033750, Dexi5B01G0034040, Dexi5B01G0034280, Dexi5B01G0034490, Dexi5B01G0034640, Dexi5B01G0034790, Dexi5B01G0034890, Dexi5B01G0034970, Dexi5B01G0035530,
Dexi5B01G0035600, Dexi5B01G0035870, Dexi5B01G0036270, Dexi5B01G0036400, Dexi5B01G0036420, Dexi5B01G0036450, Dexi5B01G0037080, Dexi5B01G0037120, Dexi5B01G0037260, Dexi5B01G0037350, Dexi5B01G0037390, Dexi5B01G0037670, Dexi5B01G0037760, Dexi5B01G0038460, Dexi5B01G0038810, Dexi5B01G0038860, Dexi5B01G0039900, Dexi5B01G0040040, Dexi6A01G0000090, Dexi6A01G0000100, Dexi6A01G0000240, Dexi6A01G0000300, Dexi6A01G0000350, Dexi6A01G0000860, Dexi6A01G0001460,
Dexi6A01G0001690, Dexi6A01G0001950, Dexi6A01G0002400, Dexi6A01G0002910, Dexi6A01G0002940, Dexi6A01G0003190, Dexi6A01G0003590, Dexi6A01G0003740, Dexi6A01G0003770, Dexi6A01G0003790, Dexi6A01G0004710, Dexi6A01G0004730, Dexi6A01G0004750, Dexi6A01G0004840, Dexi6A01G0004870, Dexi6A01G0004880, Dexi6A01G0004920, Dexi6A01G0005010, Dexi6A01G0005180, Dexi6A01G0005580, Dexi6A01G0005770, Dexi6A01G0005890, Dexi6A01G0006140, Dexi6A01G0006560, Dexi6A01G0006620,
Dexi6A01G0007040, Dexi6A01G0007480, Dexi6A01G0007740, Dexi6A01G0007810, Dexi6A01G0009450, Dexi6A01G0010550, Dexi6A01G0010560, Dexi6A01G0011520, Dexi6A01G0011680, Dexi6A01G0011870, Dexi6A01G0012780, Dexi6A01G0013310, Dexi6A01G0014000, Dexi6A01G0014010, Dexi6A01G0014270, Dexi6A01G0014300, Dexi6A01G0014310, Dexi6A01G0014420, Dexi6A01G0014440, Dexi6A01G0014490, Dexi6A01G0014510, Dexi6A01G0014560, Dexi6A01G0014580, Dexi6A01G0015260, Dexi6A01G0015740,
Dexi6A01G0015820, Dexi6A01G0016060, Dexi6A01G0016140, Dexi6A01G0016270, Dexi6A01G0016580, Dexi6A01G0016720, Dexi6A01G0016730, Dexi6A01G0016790, Dexi6A01G0016880, Dexi6A01G0017710, Dexi6A01G0017830, Dexi6A01G0017930, Dexi6A01G0018030, Dexi6A01G0018140, Dexi6A01G0018210, Dexi6A01G0018430, Dexi6A01G0018460, Dexi6A01G0018600, Dexi6A01G0018610, Dexi6A01G0018970, Dexi6A01G0019010, Dexi6A01G0019400, Dexi6A01G0019600, Dexi6A01G0019660, Dexi6A01G0019720,
Dexi6A01G0020050, Dexi6A01G0020200, Dexi6A01G0020210, Dexi6A01G0020220, Dexi6A01G0020250, Dexi6A01G0020390, Dexi6A01G0020490, Dexi6A01G0020520, Dexi6A01G0020610, Dexi6A01G0020790, Dexi6A01G0020990, Dexi6A01G0021020, Dexi6A01G0021410, Dexi6A01G0021490, Dexi6B01G0000130, Dexi6B01G0000180, Dexi6B01G0000210, Dexi6B01G0000600, Dexi6B01G0001290, Dexi6B01G0001480, Dexi6B01G0001730, Dexi6B01G0002320, Dexi6B01G0002830, Dexi6B01G0002860, Dexi6B01G0003050,
Dexi6B01G0003410, Dexi6B01G0003520, Dexi6B01G0003560, Dexi6B01G0004370, Dexi6B01G0004390, Dexi6B01G0004410, Dexi6B01G0004480, Dexi6B01G0004510, Dexi6B01G0004520, Dexi6B01G0004560, Dexi6B01G0004840, Dexi6B01G0005190, Dexi6B01G0005370, Dexi6B01G0005490, Dexi6B01G0005590, Dexi6B01G0006030, Dexi6B01G0006100, Dexi6B01G0006460, Dexi6B01G0006520, Dexi6B01G0007390, Dexi6B01G0007730, Dexi6B01G0008200, Dexi6B01G0009600, Dexi6B01G0009780, Dexi6B01G0009850,
Dexi6B01G0010010, Dexi6B01G0010060, Dexi6B01G0010980, Dexi6B01G0011480, Dexi6B01G0012310, Dexi6B01G0012320, Dexi6B01G0012560, Dexi6B01G0012590, Dexi6B01G0012600, Dexi6B01G0012680, Dexi6B01G0012690, Dexi6B01G0012790, Dexi6B01G0012810, Dexi6B01G0012850, Dexi6B01G0012860, Dexi6B01G0013190, Dexi6B01G0013510, Dexi6B01G0014130, Dexi6B01G0014280, Dexi6B01G0014330, Dexi6B01G0014340, Dexi6B01G0014520, Dexi6B01G0014570, Dexi6B01G0014880, Dexi6B01G0015050,
Dexi6B01G0015140, Dexi6B01G0015270, Dexi6B01G0015360, Dexi6B01G0015380, Dexi6B01G0015480, Dexi6B01G0015520, Dexi6B01G0015930, Dexi6B01G0016090, Dexi6B01G0016370, Dexi6B01G0016490, Dexi6B01G0016530, Dexi6B01G0016600, Dexi6B01G0016680, Dexi6B01G0016770, Dexi6B01G0016850, Dexi6B01G0017140, Dexi6B01G0017180, Dexi6B01G0017450, Dexi6B01G0017470, Dexi6B01G0017900, Dexi6B01G0017930, Dexi6B01G0018430, Dexi6B01G0018630, Dexi6B01G0018670, Dexi6B01G0018690,
Dexi6B01G0019450, Dexi6B01G0019570, Dexi6B01G0019600, Dexi6B01G0019770, Dexi6B01G0019970, Dexi6B01G0020410, Dexi6B01G0020500, Dexi7A01G0000200, Dexi7A01G0000270, Dexi7A01G0000600, Dexi7A01G0000660, Dexi7A01G0000670, Dexi7A01G0001850, Dexi7A01G0002110, Dexi7A01G0002230, Dexi7A01G0002240, Dexi7A01G0002250, Dexi7A01G0002260, Dexi7A01G0003520, Dexi7A01G0003580, Dexi7A01G0004210, Dexi7A01G0004570, Dexi7A01G0005130, Dexi7A01G0005640, Dexi7A01G0006110

MapMan bin: RNA biosynthesis
Identifier: 15
Child terms with annotated genes: RNA biosynthesis > DNA-dependent RNA polymerase (Pol) complexes (63); RNA biosynthesis > RNA polymerase I-dependent transcription (14); RNA biosynthesis > RNA polymerase II-dependent transcription (289); RNA biosynthesis > RNA polymerase III-dependent transcription (48); RNA biosynthesis > transcriptional regulation (2842); RNA biosynthesis > organelle machinery (114)
